Organism: Trichoderma citrinoviride. Proteins placed by automatic annotation (unreviewed entries).

Other members. Genes: BBK36DRAFT_1126853 (A0A2T4B214), BBK36DRAFT_1120432 (A0A2T4B9L4), BBK36DRAFT_48614 (A0A2T4BGF1), BBK36DRAFT_1173390 (A0A2T4BLG3)

Pathway: N-glycan degradation (glycan metabolism) in Trichoderma citrinoviride.
